Organism: Actinidia chinensis
Source: MapMan bin assignment (PLAZA 5.0)

Genes assigned to this bin (6):
Actinidia37110, Actinidia35437, Actinidia25245, Actinidia38452, Actinidia38138, Actinidia29907

MapMan bin: Cell cycle organisation > organellar DNA replication > genome stability maintenance > recombinase (RecA)
Identifier: 13.5.8.1
Parent bin: Cell cycle organisation > organellar DNA replication > genome stability maintenance
